# Limonene and pinene degradation - Kitasatospora sp. MMS16-BH015
KEGG pathway kit00903
Organism: Kitasatospora sp. MMS16-BH015 (Prokaryotes > Bacteria > Actinomycetota > Kitasatospora)
The steps and any description are KEGG's general ones. This genome's genes are matched to them by orthology.
Only part of this genome's gene assignments is listed here.
Class: Metabolism > Metabolism of terpenoids and polyketides

Reactions:
(3S,6R)-6-Isopropenyl-3-methyl-2-oxo-oxepanone => (5R)-6-Hydroxy-5-isopropenyl-2-methylhexanoate. (3S,6R)-6-Isopropenyl-3-methyl-2-oxo-oxepanone + H2O <=> (5R)-6-Hydroxy-5-isopropenyl-2-methylhexanoate (R06391, EC 3.1.1.83). Catalysed by epsilon-lactone hydrolase: CFP65_1346.
(4R,7R)-4-Isopropenyl-7-methyl-2-oxo-oxepanone => (3R)-6-Hydroxy-3-isopropenyl-heptanoate. (4R,7R)-4-Isopropenyl-7-methyl-2-oxo-oxepanone + H2O <=> (3R)-6-Hydroxy-3-isopropenyl-heptanoate (R06390, EC 3.1.1.83). Catalysed by epsilon-lactone hydrolase: CFP65_1346.
Perillyl aldehyde => Perillic acid. Perillyl aldehyde + H2O + NAD+ <=> Perillic acid + NADH + H+ (R06366, EC 1.2.1.3). Catalysed by aldehyde dehydrogenase (NAD+): CFP65_1749, CFP65_2126, CFP65_2804, CFP65_7432.
(3S,6S)-6-Isopropenyl-3-methyl-2-oxo-oxepanone => (5S)-6-Hydroxy-5-isopropenyl-2-methylhexanoate. (3S,6S)-6-Isopropenyl-3-methyl-2-oxo-oxepanone + H2O <=> (5S)-6-Hydroxy-5-isopropenyl-2-methylhexanoate (R06393, EC 3.1.1.83). Catalysed by epsilon-lactone hydrolase: CFP65_1346.
(4S,7R)-4-Isopropenyl-7-methyl-2-oxo-oxepanone => (3S)-6-Hydroxy-3-isopropenyl-heptanoate. (4S,7R)-4-Isopropenyl-7-methyl-2-oxo-oxepanone + H2O <=> (3S)-6-Hydroxy-3-isopropenyl-heptanoate (R06392, EC 3.1.1.83). Catalysed by epsilon-lactone hydrolase: CFP65_1346.
(R)-Limonene => Limonene-1,2-epoxide. (R)-Limonene + NADH + Oxygen + H+ <=> Limonene-1,2-epoxide + NAD+ + H2O (R06398, EC 1.14.13.107). Catalysed by limonene 1,2-monooxygenase: CFP65_0771.
(S)-Limonene => (4S)-Limonene-1,2-epoxide. (S)-Limonene + NADH + H+ + Oxygen <=> (4S)-Limonene-1,2-epoxide + NAD+ + H2O (R09385, EC 1.14.13.107). Catalysed by limonene 1,2-monooxygenase: CFP65_0771.
(S)-Limonene => (4S)-Limonene-1,2-epoxide. (S)-Limonene + NADPH + Oxygen + H+ <=> (4S)-Limonene-1,2-epoxide + NADP+ + H2O (R09389, EC 1.14.13.107). Catalysed by limonene 1,2-monooxygenase: CFP65_0771.
(R)-Limonene => Limonene-1,2-epoxide. (R)-Limonene + NADPH + Oxygen + H+ <=> Limonene-1,2-epoxide + NADP+ + H2O (R09393, EC 1.14.13.107). Catalysed by limonene 1,2-monooxygenase: CFP65_0771.
